EMBL GEMs Oxobacter pfennigii DSM 3222: Membrane Lipid Metabolism
Organism: Oxobacter pfennigii DSM 3222
44 reactions and 11 genes.
The model file names no subsystems; reactions are grouped by the subsystem or pathway that their identifiers have in BiGG, VMH, KEGG or MetaCyc, so a group may be only a fragment of its pathway.

1. Acetyl-CoA C-acetyltransferase (ACACT1r), EC 2.3.1.9
   2 Acetyl-CoA <=> Acetoacetyl-CoA + CoA  (cytosol)
   Genes: WP_054877051.1

2. 3-hydroxyacyl-CoA dehydrogenase (acetoacetyl-CoA) (HACD1), EC 1.1.1.35
   Acetoacetyl-CoA + H+ + NADH <=> (S)-3-Hydroxybutanoyl-CoA + NAD+  (cytosol)
   Genes: WP_054877265.1

3. 3-hydroxyacyl-CoA dehydratase (3-hydroxybutanoyl-CoA) (ECOAH1), EC 4.2.1.55
   (S)-3-Hydroxybutanoyl-CoA <=> Crotonoyl-CoA + H2O  (cytosol)
   Genes: WP_054877050.1

4. Acyl-CoA dehydrogenase (butanoyl-CoA) (ACOAD1f), EC 1.3.99.3
   Butanoyl-CoA + FAD <=> Crotonoyl-CoA + FADH2  (cytosol)
   Genes: WP_054877049.1

5. 3-hydroxyacyl-CoA dehydrogenase (acetoacetyl-CoA) (HACD1i), EC 1.1.1.35
   (S)-3-Hydroxybutanoyl-CoA + NAD+ => Acetoacetyl-CoA + H+ + NADH  (cytosol)
   Genes: WP_054875993.1

6. Acetyl-CoA C-acyltransferase (butanoyl-CoA) (r) (ACACT2r), EC 2.3.1.9
   Acetyl-CoA + Butanoyl-CoA <=> 3-Oxohexanoyl-CoA + CoA  (cytosol)
   Genes: WP_054877051.1

7. 3-hydroxyacyl-CoA dehydrogenase (3-oxohexanoyl-CoA) (HACD2), EC 1.1.1.35
   3-Oxohexanoyl-CoA + H+ + NADH <=> (S)-3-Hydroxyhexanoyl-CoA + NAD+  (cytosol)
   Genes: WP_054877265.1

8. 3-hydroxyacyl-CoA dehydratase (3-hydroxyhexanoyl-CoA) (ECOAH2), EC 4.2.1.74
   (S)-3-Hydroxyhexanoyl-CoA <=> H2O + Trans-Hex-2-enoyl-CoA  (cytosol)
   Genes: WP_054877050.1

9. Acyl-CoA dehydrogenase (hexanoyl-CoA) (ACOAD2f), EC 1.3.99.3
   FAD + Hexanoyl-CoA (n-C6:0CoA) <=> FADH2 + Trans-Hex-2-enoyl-CoA  (cytosol)
   Genes: WP_054877049.1

10. 3-hydroxyacyl-CoA dehydrogenase (3-oxohexanoyl-CoA) (HACD2i), EC 1.1.1.35
   (S)-3-Hydroxyhexanoyl-CoA + NAD+ => 3-Oxohexanoyl-CoA + H+ + NADH  (cytosol)
   Genes: WP_054875993.1

11. Acetyl-CoA C-acyltransferase (octanoyl-CoA) (r) (ACACT4r), EC 2.3.1.9
   Acetyl-CoA + Octanoyl-CoA (n-C8:0CoA) <=> 3-Oxodecanoyl-CoA + CoA  (cytosol)

12. 3-hydroxyacyl-CoA dehydrogenase (3-oxodecanoyl-CoA) (HACD4), EC 1.1.1.35
   3-Oxodecanoyl-CoA + H+ + NADH <=> (S)-3-Hydroxydecanoyl-CoA + NAD+  (cytosol)
   Genes: WP_054877265.1

13. 3-hydroxyacyl-CoA dehydratase (3-hydroxydecanoyl-CoA) (ECOAH4), EC 4.2.1.74
   (S)-3-Hydroxydecanoyl-CoA <=> Trans-Dec-2-enoyl-CoA + H2O  (cytosol)
   Genes: WP_054877050.1

14. Acyl-CoA dehydrogenase (decanoyl-CoA) (ACOAD4f), EC 1.3.99.3
   Decanoyl-CoA (n-C10:0CoA) + FAD <=> Trans-Dec-2-enoyl-CoA + FADH2  (cytosol)
   Genes: WP_054877049.1

15. 3-hydroxyacyl-CoA dehydrogenase (3-oxodecanoyl-CoA) (HACD4i), EC 1.1.1.35
   (S)-3-Hydroxydecanoyl-CoA + NAD+ => 3-Oxodecanoyl-CoA + H+ + NADH  (cytosol)
   Genes: WP_054875993.1

16. Acetyl-CoA carboxylase (ACCOAC), EC 6.4.1.2
   Acetyl-CoA + ATP + Bicarbonate => ADP + H+ + Malonyl-CoA + Phosphate  (cytosol)
   Genes: WP_054876496.1 and WP_054876701.1

17. Malonyl-CoA-ACP transacylase (MCOATA), EC 2.3.1.86
   Acyl carrier protein + Malonyl-CoA <=> CoA + Malonyl-[acyl-carrier protein]  (cytosol)
   Genes: WP_054875155.1 and WP_054875157.1

18. Beta-ketoacyl-ACP synthase (KAS14), EC 2.3.1.86
   Acetyl-ACP + H+ + Malonyl-[acyl-carrier protein] => Acyl carrier protein + Acetoacetyl-ACP + CO2  (cytosol)
   Genes: WP_054875154.1 or WP_054875158.1

19. Acetyl-CoA ACP transacylase (ACOATA), EC 2.3.1.86
   Acyl carrier protein + Acetyl-CoA <=> Acetyl-ACP + CoA  (cytosol)
   Genes: WP_054875154.1 or WP_054875158.1 or (WP_054875155.1 and WP_054875158.1)

20. Beta-ketoacyl-ACP synthase (2) (KAS15), EC 2.3.1.180
   Acetyl-CoA + H+ + Malonyl-[acyl-carrier protein] => Acetoacetyl-ACP + CO2 + CoA  (cytosol)
   Genes: WP_054875154.1 or WP_054875158.1

21. Malonyl-ACP decarboxylase (MACPD), EC 4.1.1.87
   H+ + Malonyl-[acyl-carrier protein] => Acetyl-ACP + CO2  (cytosol)
   Genes: WP_054875154.1 or WP_054875158.1

22. Acyl-CoA dehydrogenase (octanoyl-CoA) (ACOAD3f), EC 1.3.99.3
   FAD + Octanoyl-CoA (n-C8:0CoA) <=> FADH2 + Trans-Oct-2-enoyl-CoA  (cytosol)
   Genes: WP_054877049.1

23. 3-hydroxyacyl-CoA dehydratase (3-hydroxyoctanoyl-CoA) (ECOAH3), EC 4.2.1.74
   (S)-3-Hydroxyoctanoyl-CoA <=> H2O + Trans-Oct-2-enoyl-CoA  (cytosol)
   Genes: WP_054877050.1

24. Acyl-CoA dehydrogenase (dodecanoyl-CoA) (ACOAD5f), EC 1.3.99.3
   Dodecanoyl-CoA (n-C12:0CoA) + FAD => Trans-Dodec-2-enoyl-CoA + FADH2  (cytosol)
   Genes: WP_054877049.1

25. 3-hydroxyacyl-CoA dehydratase (3-hydroxydodecanoyl-CoA) (ECOAH5), EC 4.2.1.74
   (S)-3-Hydroxydodecanoyl-CoA <=> Trans-Dodec-2-enoyl-CoA + H2O  (cytosol)
   Genes: WP_054877050.1

26. Acyl-CoA dehydrogenase (tetradecanoyl-CoA) (ACOAD6f), EC 1.3.99.3
   FAD + Tetradecanoyl-CoA (n-C14:0CoA) <=> FADH2 + Trans-Tetradec-2-enoyl-CoA  (cytosol)
   Genes: WP_054877049.1

27. 3-cis-2-trans-enoyl-CoA isomerase (CTECOAI6), EC 5.3.3.8
   Tetradecenoyl-CoA (n-C14:1CoA) <=> Trans-Tetradec-2-enoyl-CoA  (cytosol)
   Genes: WP_054875993.1 or WP_054877050.1

28. 3-hydroxyacyl-CoA dehydratase (3-hydroxytetradecanoyl-CoA) (ECOAH6), EC 4.2.1.74
   (S)-3-Hydroxytetradecanoyl-CoA <=> H2O + Trans-Tetradec-2-enoyl-CoA  (cytosol)
   Genes: WP_054877050.1

29. Acyl-CoA dehydrogenase (hexadecanoyl-CoA) (ACOAD7f), EC 1.3.99.3
   FAD + Palmitoyl-CoA (n-C16:0CoA) <=> FADH2 + Trans-Hexadec-2-enoyl-CoA  (cytosol)
   Genes: WP_054877049.1

30. 3-cis-2-trans-enoyl-CoA isomerase (CTECOAI7), EC 5.3.3.8
   Hexadecenoyl-CoA (n-C16:1CoA) <=> Trans-Hexadec-2-enoyl-CoA  (cytosol)
   Genes: WP_054875993.1 or WP_054877050.1

31. 3-hydroxyacyl-CoA dehydratase (3-hydroxyhexadecanoyl-CoA) (ECOAH7), EC 4.2.1.74
   (S)-3-Hydroxyhexadecanoyl-CoA <=> H2O + Trans-Hexadec-2-enoyl-CoA  (cytosol)
   Genes: WP_054877050.1

32. Acyl-CoA dehydrogenase (octadecanoyl-CoA) (ACOAD8f)
   FAD + Stearoyl-CoA (n-C18:0CoA) <=> FADH2 + Trans-Octadec-2-enoyl-CoA  (cytosol)
   Genes: WP_054877049.1

33. 3-cis-2-trans-enoyl-CoA isomerase (CTECOAI8), EC 5.3.3.8
   Octadecenoyl-CoA (n-C18:1CoA) <=> Trans-Octadec-2-enoyl-CoA  (cytosol)
   Genes: WP_054875993.1 or WP_054877050.1

34. 3-hydroxyacyl-CoA dehydratase (3-hydroxyoctadecanoyl-CoA) (ECOAH8), EC 4.2.1.134
   (S)-3-Hydroxyoctadecanoyl-CoA <=> H2O + Trans-Octadec-2-enoyl-CoA  (cytosol)
   Genes: WP_054877050.1

35. 3-hydroxyacyl-CoA dehydrogenase (3-oxooctanoyl-CoA) (HACD3), EC 1.1.1.35
   3-Oxooctanoyl-CoA + H+ + NADH <=> (S)-3-Hydroxyoctanoyl-CoA + NAD+  (cytosol)
   Genes: WP_054877265.1

36. 3-hydroxyacyl-CoA dehydrogenase (3-oxooctanoyl-CoA) (HACD3i), EC 1.1.1.35
   (S)-3-Hydroxyoctanoyl-CoA + NAD+ => 3-Oxooctanoyl-CoA + H+ + NADH  (cytosol)
   Genes: WP_054875993.1

37. 3-hydroxyacyl-CoA dehydrogenase (3-oxododecanoyl-CoA) (HACD5), EC 1.1.1.35
   3-Oxododecanoyl-CoA + H+ + NADH <=> (S)-3-Hydroxydodecanoyl-CoA + NAD+  (cytosol)
   Genes: WP_054877265.1

38. 3-hydroxyacyl-CoA dehydrogenase (3-oxododecanoyl-CoA) (HACD5i), EC 1.1.1.35
   (S)-3-Hydroxydodecanoyl-CoA + NAD+ => 3-Oxododecanoyl-CoA + H+ + NADH  (cytosol)
   Genes: WP_054875993.1

39. 3-hydroxyacyl-CoA dehydrogenase (3-oxotetradecanoyl-CoA) (HACD6), EC 1.1.1.35
   3-Oxotetradecanoyl-CoA + H+ + NADH <=> (S)-3-Hydroxytetradecanoyl-CoA + NAD+  (cytosol)
   Genes: WP_054877265.1

40. 3-hydroxyacyl-CoA dehydrogenase (3-oxotetradecanoyl-CoA) (HACD6i), EC 1.1.1.35
   (S)-3-Hydroxytetradecanoyl-CoA + NAD+ => 3-Oxotetradecanoyl-CoA + H+ + NADH  (cytosol)
   Genes: WP_054875993.1

41. 3-hydroxyacyl-CoA dehydrogenase (3-oxohexadecanoyl-CoA) (HACD7), EC 1.1.1.35
   3-Oxohexadecanoyl-CoA + H+ + NADH <=> (S)-3-Hydroxyhexadecanoyl-CoA + NAD+  (cytosol)
   Genes: WP_054877265.1

42. 3-hydroxyacyl-CoA dehydrogenase (3-oxohexadecanoyl-CoA) (HACD7i), EC 1.1.1.35
   (S)-3-Hydroxyhexadecanoyl-CoA + NAD+ => 3-Oxohexadecanoyl-CoA + H+ + NADH  (cytosol)
   Genes: WP_054875993.1

43. 3-hydroxyacyl-CoA dehydrogenase (3-oxooctadecanoyl-CoA), peroxisomal (HACD8), EC 1.1.1.35
   3-Oxooctadecanoyl-CoA + H+ + NADH <=> (S)-3-Hydroxyoctadecanoyl-CoA + NAD+  (cytosol)
   Genes: WP_054877265.1

44. 3-hydroxyacyl-CoA dehydrogenase (3-oxooctadecanoyl-CoA) (HACD8i), EC 1.1.1.35
   (S)-3-Hydroxyoctadecanoyl-CoA + NAD+ => 3-Oxooctadecanoyl-CoA + H+ + NADH  (cytosol)
   Genes: WP_054875993.1